Organism: Candidatus Rhodoluna planktonica. Proteins placed by automatic annotation (unreviewed entries).

Sub-pathway: (S)-dihydroorotate from bicarbonate
Step 1 of 3: carbamoyl-phosphate synthase (glutamine-hydrolyzing) (EC 6.3.5.5); glutaminase (EC 3.5.1.2). Genes: carA (A4Z71_03555, A0A1D9E0Z1)
  hydrogencarbonate + L-glutamine + 2 ATP + H2O = carbamoyl phosphate + L-glutamate + 2 ADP + phosphate + 2 H(+) [RHEA:18633]
  L-glutamine + H2O = L-glutamate + NH4(+) [RHEA:15889]
Step 1 of 3: carbamoyl-phosphate synthase (glutamine-hydrolyzing) (EC 6.3.5.5); carbamoyl-phosphate synthase (ammonia) (EC 6.3.4.16). Genes: carB (A4Z71_03560, A0A1D9DZ62)
  hydrogencarbonate + L-glutamine + 2 ATP + H2O = carbamoyl phosphate + L-glutamate + 2 ADP + phosphate + 2 H(+) [RHEA:18633]
  hydrogencarbonate + NH4(+) + 2 ATP = carbamoyl phosphate + 2 ADP + phosphate + 2 H(+) [RHEA:18029]
Step 2 of 3: aspartate carbamoyltransferase (EC 2.1.3.2). Genes: pyrB (A4Z71_03540, A0A1D9DZ21)
  carbamoyl phosphate + L-aspartate = N-carbamoyl-L-aspartate + phosphate + H(+) [RHEA:20013]
Step 3 of 3: dihydroorotase (EC 3.5.2.3). Genes: pyrC (A4Z71_03545, A0A1D9DZ14)
  (S)-dihydroorotate + H2O = N-carbamoyl-L-aspartate + H(+) [RHEA:24296]

Sub-pathway: orotate from (S)-dihydroorotate (quinone route)
Step 1 of 1: dihydroorotate dehydrogenase (quinone) (EC 1.3.5.2). Genes: pyrD (A4Z71_04075, A0A1D9E0Y9)
  (S)-dihydroorotate + a quinone = orotate + a quinol [RHEA:30187]

Sub-pathway: UMP from orotate
Step 1 of 2: orotate phosphoribosyltransferase (EC 2.4.2.10). Genes: pyrE (A4Z71_00230, A0A1D9DXF0)
  orotidine 5'-phosphate + diphosphate = orotate + 5-phospho-alpha-D-ribose 1-diphosphate [RHEA:10380]
Step 2 of 2: orotidine-5'-phosphate decarboxylase (EC 4.1.1.23). Genes: A4Z71_03565 (A0A1D9DZ36)
  orotidine 5'-phosphate + H(+) = UMP + CO2 [RHEA:11596]

Pathway: UMP biosynthesis via de novo pathway (pyrimidine metabolism) in Candidatus Rhodoluna planktonica.
